A KEGG organism pathway
Organism: Falco cherrug (Saker falcon) (Eukaryotes > Animals > Birds > Falconiformes)
The steps and any description are KEGG's general ones. This genome's genes are matched to them by orthology.

## Reaction sequence 1
(1) Acetyl-CoA + Oxaloacetate <=> Citrate. Citrate + CoA <=> Acetyl-CoA + H2O + Oxaloacetate (R00351, EC 2.3.3.1). Catalysed by citrate synthase: CS (102055700).
(2) Citrate <=> Isocitrate. Citrate <=> cis-Aconitate + H2O (R01325, EC 4.2.1.3). Catalysed by aconitate hydratase: ACO1 (102057610), ACO2 (102046317). Then: Isocitrate <=> cis-Aconitate + H2O (R01900, EC 4.2.1.3). Catalysed by aconitate hydratase: ACO1, ACO2. Alternatively: Citrate <=> Isocitrate (R01324, EC 4.2.1.3). Catalysed by aconitate hydratase: ACO1, ACO2.
(3) Isocitrate => 2-Oxoglutarate. Isocitrate + NADP+ <=> Oxalosuccinate + NADPH + H+ (R01899, EC 1.1.1.42). Catalysed by isocitrate dehydrogenase: IDH1 (102057316), IDH2 (102050768). Then: Oxalosuccinate <=> 2-Oxoglutarate + CO2 (R00268, EC 1.1.1.42). Catalysed by isocitrate dehydrogenase: IDH1, IDH2. Alternatively: Isocitrate + NADP+ <=> 2-Oxoglutarate + CO2 + NADPH + H+ (R00267, EC 1.1.1.42). Catalysed by isocitrate dehydrogenase: IDH1, IDH2. Alternatively: Isocitrate + NAD+ <=> 2-Oxoglutarate + CO2 + NADH + H+ (R00709, EC 1.1.1.41). Catalysed by isocitrate dehydrogenase (NAD+): IDH3A (102059274), IDH3G (102049683), IDH3B (102046523).
(4) 2-Oxoglutarate + Enzyme N6-(lipoyl)lysine => [Dihydrolipoyllysine-residue succinyltransferase] S-succinyldihydrolipoyllysine. 2-Oxoglutarate + Thiamin diphosphate <=> 3-Carboxy-1-hydroxypropyl-ThPP + CO2 (R00621, EC 1.2.4.2). Catalysed by 2-oxoglutarate dehydrogenase E1 component: OGDH (102050142), OGDHL (102047443). Then: 3-Carboxy-1-hydroxypropyl-ThPP + Enzyme N6-(lipoyl)lysine <=> [Dihydrolipoyllysine-residue succinyltransferase] S-succinyldihydrolipoyllysine + Thiamin diphosphate (R03316, EC 1.2.4.2). Catalysed by 2-oxoglutarate dehydrogenase E1 component: OGDH, OGDHL. Alternatively: 2-Oxoglutarate + Enzyme N6-(lipoyl)lysine <=> [Dihydrolipoyllysine-residue succinyltransferase] S-succinyldihydrolipoyllysine + CO2 (R01700, EC 1.2.4.2). Catalysed by 2-oxoglutarate dehydrogenase E1 component: OGDH, OGDHL.
(5) [Dihydrolipoyllysine-residue succinyltransferase] S-succinyldihydrolipoyllysine <=> Succinyl-CoA + Enzyme N6-(dihydrolipoyl)lysine. Succinyl-CoA + Enzyme N6-(dihydrolipoyl)lysine <=> CoA + [Dihydrolipoyllysine-residue succinyltransferase] S-succinyldihydrolipoyllysine (R02570, EC 2.3.1.61). Catalysed by 2-oxoglutarate dehydrogenase E2 component (dihydrolipoamide succinyltransferase): DLST (102055957).
(6) Enzyme N6-(dihydrolipoyl)lysine <=> Enzyme N6-(lipoyl)lysine. Enzyme N6-(dihydrolipoyl)lysine + NAD+ <=> Enzyme N6-(lipoyl)lysine + NADH + H+ (R07618, EC 1.8.1.4). Catalysed by dihydrolipoyl dehydrogenase: DLD (102054124).
(7) Succinyl-CoA <=> Succinate. GTP + Succinate + CoA <=> GDP + Orthophosphate + Succinyl-CoA (R00432, EC 6.2.1.4). Catalysed by succinyl-CoA synthetase alpha subunit: SUCLG1 (102049150); succinyl-CoA synthetase beta subunit: SUCLA2 (102047890), SUCLG2 (102049681). Alternatively: ITP + Succinate + CoA <=> IDP + Orthophosphate + Succinyl-CoA (R00727, EC 6.2.1.4). Catalysed by succinyl-CoA synthetase alpha subunit: SUCLG1; succinyl-CoA synthetase beta subunit: SUCLA2, SUCLG2.
(8) Succinate <=> Fumarate. Quinone + Succinate <=> Hydroquinone + Fumarate (R02164, EC 1.3.5.1). Catalysed by succinate dehydrogenase (ubiquinone) flavoprotein subunit: SDHA (102047706); succinate dehydrogenase (ubiquinone) iron-sulfur subunit: SDHB (102047150); succinate dehydrogenase (ubiquinone) cytochrome b560 subunit: SDHC (102056902); succinate dehydrogenase (ubiquinone) membrane anchor subunit: SDHD (102046315).
(9) Fumarate <=> (S)-Malate. (S)-Malate <=> Fumarate + H2O (R01082, EC 4.2.1.2). Catalysed by fumarate hydratase, class II: FH (102047872).
(10) (S)-Malate <=> Oxaloacetate. (S)-Malate + NAD+ <=> Oxaloacetate + NADH + H+ (R00342, EC 1.1.1.37). Catalysed by malate dehydrogenase: MDH1 (102046600); malate dehydrogenase: MDH2 (102051253).

## Reaction sequence 2
(1) Pyruvate + Thiamin diphosphate => 2-(alpha-Hydroxyethyl)thiamine diphosphate. Pyruvate + Thiamin diphosphate <=> 2-(alpha-Hydroxyethyl)thiamine diphosphate + CO2 (R00014, EC 1.2.4.1). Catalysed by pyruvate dehydrogenase E1 component subunit alpha: PDHA1 (102052449); pyruvate dehydrogenase E1 component subunit beta: PDHB (102047939).
(2) 2-(alpha-Hydroxyethyl)thiamine diphosphate + Enzyme N6-(lipoyl)lysine <=> [Dihydrolipoyllysine-residue acetyltransferase] S-acetyldihydrolipoyllysine + Thiamin diphosphate (R03270, EC 1.2.4.1). Catalysed by pyruvate dehydrogenase E1 component subunit alpha: PDHA1; pyruvate dehydrogenase E1 component subunit beta: PDHB.
(3) [Dihydrolipoyllysine-residue acetyltransferase] S-acetyldihydrolipoyllysine <=> Acetyl-CoA + Enzyme N6-(dihydrolipoyl)lysine. Acetyl-CoA + Enzyme N6-(dihydrolipoyl)lysine <=> CoA + [Dihydrolipoyllysine-residue acetyltransferase] S-acetyldihydrolipoyllysine (R02569, EC 2.3.1.12). Catalysed by pyruvate dehydrogenase E2 component (dihydrolipoyllysine-residue acetyltransferase): DLAT (102045970).
- Alternative to steps 1-3: Pyruvate => Acetyl-CoA. Pyruvate + CoA + NAD+ <=> Acetyl-CoA + CO2 + NADH + H+ (R00209, EC 1.2.1.104). Catalysed by pyruvate dehydrogenase E1 component subunit alpha: PDHA1; pyruvate dehydrogenase E1 component subunit beta: PDHB; dihydrolipoyl dehydrogenase: DLD; pyruvate dehydrogenase E2 component (dihydrolipoyllysine-residue acetyltransferase): DLAT.
(4) Enzyme N6-(dihydrolipoyl)lysine <=> Enzyme N6-(lipoyl)lysine. Reaction R07618 (DLD), as in step 6 of reaction sequence 1.

## Further reactions
- Acetyl-CoA + Oxaloacetate <=> Citrate. ATP + Citrate + CoA <=> ADP + Orthophosphate + Acetyl-CoA + Oxaloacetate (R00352, EC 2.3.3.8). Catalysed by ATP citrate (pro-S)-lyase: ACLY (102047351).
- Oxaloacetate => Phosphoenolpyruvate. GTP + Oxaloacetate <=> GDP + Phosphoenolpyruvate + CO2 (R00431, EC 4.1.1.32). Catalysed by phosphoenolpyruvate carboxykinase (GTP): PCK1 (102052060).
- Oxaloacetate => Phosphoenolpyruvate. ITP + Oxaloacetate <=> IDP + Phosphoenolpyruvate + CO2 (R00726, EC 4.1.1.32). Catalysed by phosphoenolpyruvate carboxykinase (GTP): PCK1.

## Other genes on the map
- PDHX (102059751): pyruvate dehydrogenase protein X component, mitochondrial [K13997]

This pathway is Citrate cycle (TCA cycle) - Falco cherrug (Saker falcon).
KEGG pathway fch00020
Class: Metabolism > Carbohydrate metabolism

The citrate cycle (TCA cycle, Krebs cycle) is an important aerobic pathway for the final steps of the oxidation of carbohydrates and fatty acids. The cycle starts with acetyl-CoA, the activated form of acetate, derived from glycolysis and pyruvate oxidation for carbohydrates and from beta oxidation of fatty acids. The two-carbon acetyl group in acetyl-CoA is transferred to the four-carbon compound of oxaloacetate to form the six-carbon compound of citrate. In a series of reactions two carbons in citrate are oxidized to CO2 and the reaction pathway supplies NADH for use in the oxidative phosphorylation and other metabolic processes. The pathway also supplies important precursor metabolites including 2-oxoglutarate. At the end of the cycle the remaining four-carbon part is transformed back to oxaloacetate. According to the genome sequence data, many organisms seem to lack genes for the full cycle, but contain genes for specific segments.

## Modules complete in this genome
- Citrate cycle, first carbon oxidation, oxaloacetate => 2-oxoglutarate (M00010)
- Citrate cycle, second carbon oxidation, 2-oxoglutarate => oxaloacetate (M00011)
- Gluconeogenesis, oxaloacetate => fructose-6P (M00003)
- Citrate cycle (TCA cycle, Krebs cycle) (M00009)
- Pyruvate oxidation, pyruvate => acetyl-CoA (M00307)
